L-phenylalanine biosynthesis in Undibacterium pigrum

Class: Amino-acid biosynthesis. Proteins placed by automatic annotation (unreviewed entries).

Sub-pathway: phenylpyruvate from prephenate
Step 1 of 1: prephenate dehydratase (EC 4.2.1.51); chorismate mutase (EC 5.4.99.5). Genes: DFR42_10880 (A0A318IVM9)
  prephenate + H(+) = 3-phenylpyruvate + CO2 + H2O [RHEA:21648]
  chorismate = prephenate [RHEA:13897]
